A KEGG organism pathway
Organism: Bipolaris oryzae (Eukaryotes > Fungi > Ascomycetes > Dothideomycetes)
The steps and any description are KEGG's general ones. This genome's genes are matched to them by orthology.

[Reaction sequence 1 (genes listed for only part of it)]
1. Palmitoyl-CoA => trans-Hexadec-2-enoyl-CoA. Palmitoyl-CoA + FAD <=> trans-Hexadec-2-enoyl-CoA + FADH2 (R01279, EC 1.3.3.6, 1.3.8.7). Catalysed by acyl-CoA oxidase: COCMIDRAFT_32645, COCMIDRAFT_35486, COCMIDRAFT_94049; acyl-CoA dehydrogenase: COCMIDRAFT_108172, COCMIDRAFT_81524, COCMIDRAFT_8925.
2. trans-Hexadec-2-enoyl-CoA <=> (S)-3-Hydroxyhexadecanoyl-CoA. (S)-3-Hydroxyhexadecanoyl-CoA <=> trans-Hexadec-2-enoyl-CoA + H2O (R04738, EC 4.2.1.17). Catalysed by enoyl-CoA hydratase: COCMIDRAFT_39218.
3. (S)-3-Hydroxyhexadecanoyl-CoA <=> 3-Oxopalmitoyl-CoA. Reaction R04737. No gene is listed for this step.
4. 3-Oxopalmitoyl-CoA <=> Tetradecanoyl-CoA + Acetyl-CoA. Tetradecanoyl-CoA + Acetyl-CoA <=> CoA + 3-Oxopalmitoyl-CoA (R03991, EC 2.3.1.16). Catalysed by acetyl-CoA acyltransferase 1: COCMIDRAFT_102674, COCMIDRAFT_103680, COCMIDRAFT_27414, COCMIDRAFT_94440.
5. Tetradecanoyl-CoA => trans-Tetradec-2-enoyl-CoA. Tetradecanoyl-CoA + FAD <=> trans-Tetradec-2-enoyl-CoA + FADH2 (R03990, EC 1.3.3.6, 1.3.8.7). Catalysed by acyl-CoA oxidase: COCMIDRAFT_32645, COCMIDRAFT_35486, COCMIDRAFT_94049; acyl-CoA dehydrogenase: COCMIDRAFT_108172, COCMIDRAFT_81524, COCMIDRAFT_8925.
6. trans-Tetradec-2-enoyl-CoA <=> (S)-3-Hydroxytetradecanoyl-CoA. (S)-3-Hydroxytetradecanoyl-CoA <=> trans-Tetradec-2-enoyl-CoA + H2O (R04740, EC 4.2.1.17). Catalysed by enoyl-CoA hydratase: COCMIDRAFT_39218.
7. (S)-3-Hydroxytetradecanoyl-CoA <=> 3-Oxotetradecanoyl-CoA. Reaction R04739. No gene is listed for this step.
8. 3-Oxotetradecanoyl-CoA <=> Lauroyl-CoA + Acetyl-CoA. Lauroyl-CoA + Acetyl-CoA <=> CoA + 3-Oxotetradecanoyl-CoA (R03858, EC 2.3.1.16). Catalysed by acetyl-CoA acyltransferase 1: COCMIDRAFT_102674, COCMIDRAFT_103680, COCMIDRAFT_27414, COCMIDRAFT_94440.
9. Lauroyl-CoA => 2-trans-Dodecenoyl-CoA. Lauroyl-CoA + FAD <=> 2-trans-Dodecenoyl-CoA + FADH2 (R03857, EC 1.3.3.6, 1.3.8.7). Catalysed by acyl-CoA oxidase: COCMIDRAFT_32645, COCMIDRAFT_35486, COCMIDRAFT_94049; acyl-CoA dehydrogenase: COCMIDRAFT_108172, COCMIDRAFT_81524, COCMIDRAFT_8925.
10. 2-trans-Dodecenoyl-CoA <=> (S)-3-Hydroxydodecanoyl-CoA. (S)-3-Hydroxydodecanoyl-CoA <=> 2-trans-Dodecenoyl-CoA + H2O (R04170, EC 4.2.1.17). Catalysed by enoyl-CoA hydratase: COCMIDRAFT_39218.
11. (S)-3-Hydroxydodecanoyl-CoA <=> 3-Oxododecanoyl-CoA. Reaction R04741. No gene is listed for this step.
12. 3-Oxododecanoyl-CoA <=> Decanoyl-CoA + Acetyl-CoA. Decanoyl-CoA + Acetyl-CoA <=> CoA + 3-Oxododecanoyl-CoA (R04742, EC 2.3.1.16). Catalysed by acetyl-CoA acyltransferase 1: COCMIDRAFT_102674, COCMIDRAFT_103680, COCMIDRAFT_27414, COCMIDRAFT_94440.
13. Decanoyl-CoA => trans-Dec-2-enoyl-CoA. Decanoyl-CoA + FAD <=> trans-Dec-2-enoyl-CoA + FADH2 (R04754, EC 1.3.3.6, 1.3.8.7). Catalysed by acyl-CoA oxidase: COCMIDRAFT_32645, COCMIDRAFT_35486, COCMIDRAFT_94049; acyl-CoA dehydrogenase: COCMIDRAFT_108172, COCMIDRAFT_81524, COCMIDRAFT_8925.
14. trans-Dec-2-enoyl-CoA <=> (S)-Hydroxydecanoyl-CoA. (S)-Hydroxydecanoyl-CoA <=> trans-Dec-2-enoyl-CoA + H2O (R04744, EC 4.2.1.17). Catalysed by enoyl-CoA hydratase: COCMIDRAFT_39218.
15. (S)-Hydroxydecanoyl-CoA <=> 3-Oxodecanoyl-CoA. Reaction R04743. No gene is listed for this step.
16. 3-Oxodecanoyl-CoA <=> Octanoyl-CoA + Acetyl-CoA. Octanoyl-CoA + Acetyl-CoA <=> CoA + 3-Oxodecanoyl-CoA (R03778, EC 2.3.1.16). Catalysed by acetyl-CoA acyltransferase 1: COCMIDRAFT_102674, COCMIDRAFT_103680, COCMIDRAFT_27414, COCMIDRAFT_94440.
17. Octanoyl-CoA => trans-Oct-2-enoyl-CoA. Octanoyl-CoA + FAD <=> trans-Oct-2-enoyl-CoA + FADH2 (R03777, EC 1.3.3.6, 1.3.8.7). Catalysed by acyl-CoA oxidase: COCMIDRAFT_32645, COCMIDRAFT_35486, COCMIDRAFT_94049; acyl-CoA dehydrogenase: COCMIDRAFT_108172, COCMIDRAFT_81524, COCMIDRAFT_8925.
18. trans-Oct-2-enoyl-CoA <=> (S)-3-Hydroxyoctanoyl-CoA. (S)-3-Hydroxyoctanoyl-CoA <=> trans-Oct-2-enoyl-CoA + H2O (R04746, EC 4.2.1.17). Catalysed by enoyl-CoA hydratase: COCMIDRAFT_39218.
19. (S)-3-Hydroxyoctanoyl-CoA <=> 3-Oxooctanoyl-CoA. Reaction R04745. No gene is listed for this step.
20. 3-Oxooctanoyl-CoA <=> Hexanoyl-CoA + Acetyl-CoA. Hexanoyl-CoA + Acetyl-CoA <=> CoA + 3-Oxooctanoyl-CoA (R04747, EC 2.3.1.16). Catalysed by acetyl-CoA acyltransferase 1: COCMIDRAFT_102674, COCMIDRAFT_103680, COCMIDRAFT_27414, COCMIDRAFT_94440.
21. Hexanoyl-CoA => trans-Hex-2-enoyl-CoA. Hexanoyl-CoA + FAD <=> trans-Hex-2-enoyl-CoA + FADH2 (R04751, EC 1.3.3.6, 1.3.8.5, 1.3.8.7). Catalysed by acyl-CoA oxidase: COCMIDRAFT_32645, COCMIDRAFT_35486, COCMIDRAFT_94049; acyl-CoA dehydrogenase: COCMIDRAFT_108172, COCMIDRAFT_81524, COCMIDRAFT_8925; short-chain 2-methylacyl-CoA dehydrogenase: COCMIDRAFT_92070.
22. trans-Hex-2-enoyl-CoA <=> (S)-Hydroxyhexanoyl-CoA. (S)-Hydroxyhexanoyl-CoA <=> trans-Hex-2-enoyl-CoA + H2O (R04749, EC 4.2.1.17). Catalysed by enoyl-CoA hydratase: COCMIDRAFT_39218.
23. (S)-Hydroxyhexanoyl-CoA <=> 3-Oxohexanoyl-CoA. Reaction R04748. No gene is listed for this step.
24. 3-Oxohexanoyl-CoA <=> Butanoyl-CoA + Acetyl-CoA. Acetyl-CoA + Butanoyl-CoA <=> CoA + 3-Oxohexanoyl-CoA (R01177, EC 2.3.1.16, 2.3.1.9). Catalysed by acetyl-CoA C-acetyltransferase: COCMIDRAFT_105956, COCMIDRAFT_37719; acetyl-CoA acyltransferase 1: COCMIDRAFT_102674, COCMIDRAFT_103680, COCMIDRAFT_27414, COCMIDRAFT_94440.
25. Butanoyl-CoA => Crotonoyl-CoA. Butanoyl-CoA + FAD <=> FADH2 + Crotonoyl-CoA (R01175, EC 1.3.3.6, 1.3.8.7). Catalysed by acyl-CoA oxidase: COCMIDRAFT_32645, COCMIDRAFT_35486, COCMIDRAFT_94049; acyl-CoA dehydrogenase: COCMIDRAFT_108172, COCMIDRAFT_81524, COCMIDRAFT_8925; short-chain 2-methylacyl-CoA dehydrogenase: COCMIDRAFT_92070.
26. Crotonoyl-CoA <=> (S)-3-Hydroxybutanoyl-CoA. (S)-3-Hydroxybutanoyl-CoA <=> Crotonoyl-CoA + H2O (R03026, EC 4.2.1.17). Catalysed by enoyl-CoA hydratase: COCMIDRAFT_39218.
27. (S)-3-Hydroxybutanoyl-CoA <=> Acetoacetyl-CoA. Reaction R01975. No gene is listed for this step.
28. Acetoacetyl-CoA <=> Acetyl-CoA. 2 Acetyl-CoA <=> CoA + Acetoacetyl-CoA (R00238, EC 2.3.1.16, 2.3.1.9). Catalysed by acetyl-CoA C-acetyltransferase: COCMIDRAFT_105956, COCMIDRAFT_37719; acetyl-CoA acyltransferase 1: COCMIDRAFT_102674, COCMIDRAFT_103680, COCMIDRAFT_27414, COCMIDRAFT_94440.

[Further reactions]
  Hexadecanoic acid <=> Palmitoyl-CoA. ATP + Hexadecanoic acid + CoA <=> AMP + Palmitoyl-CoA + Diphosphate (R01280, EC 6.2.1.3). Catalysed by long-chain-fatty-acid---CoA ligase: COCMIDRAFT_23635, COCMIDRAFT_8040.
  Glutaryl-CoA => Crotonoyl-CoA. Glutaryl-CoA + FAD <=> FADH2 + Crotonoyl-CoA + CO2 (R02487, EC 1.3.8.6). Catalysed by glutaryl-CoA dehydrogenase: COCMIDRAFT_1613.
  cis,cis-3,6-Dodecadienoyl-CoA <=> trans,cis-Lauro-2,6-dienoyl-CoA (R04756, EC 5.3.3.8). Catalysed by Delta3-Delta2-enoyl-CoA isomerase: COCMIDRAFT_103760, COCMIDRAFT_3047, COCMIDRAFT_35010.
  Primary alcohol <=> Aldehyde. Primary alcohol + NAD+ <=> Aldehyde + NADH + H+ (R00623, EC 1.1.1.1). Catalysed by S-(hydroxymethyl)glutathione dehydrogenase / alcohol dehydrogenase: COCMIDRAFT_100745; alcohol dehydrogenase, propanol-preferring: COCMIDRAFT_107282, COCMIDRAFT_28308, COCMIDRAFT_31595, COCMIDRAFT_34549, COCMIDRAFT_41157, COCMIDRAFT_81326.
  Aldehyde <=> Fatty acid. Aldehyde + NAD+ + H2O <=> Fatty acid + NADH + H+ (R00631, EC 1.2.1.3). Catalysed by aldehyde dehydrogenase (NAD+): COCMIDRAFT_29981, COCMIDRAFT_30502, COCMIDRAFT_30862, COCMIDRAFT_32888, COCMIDRAFT_37529, COCMIDRAFT_38931, COCMIDRAFT_7394, COCMIDRAFT_7628, COCMIDRAFT_8129, COCMIDRAFT_81305, COCMIDRAFT_8285, COCMIDRAFT_95216.
  Fatty acid => alpha-Hydroxy fatty acid. [Reduced NADPH---hemoprotein reductase] + Fatty acid + Oxygen <=> alpha-Hydroxy fatty acid + [Oxidized NADPH---hemoprotein reductase] + H2O (R04121, EC 1.14.14.1). Catalysed by cytochrome P450 / NADPH-cytochrome P450 reductase: COCMIDRAFT_110985, COCMIDRAFT_35012, COCMIDRAFT_9201.

The pathway described above: Fatty acid degradation - Bipolaris oryzae
KEGG pathway bor00071
Class: Metabolism > Lipid metabolism

[Modules complete in this genome]
  beta-Oxidation, acyl-CoA synthesis (M00086)
